Organism: Zoysia japonica ssp. nagirizaki
Source: MapMan bin assignment (PLAZA 5.0)

Genes assigned to this bin (1):
- Zjn_sc00132.1.g00580.1.am.mkhc

MapMan bin: Carbohydrate metabolism > plastidial glycolysis > ATP-dependent phosphofructokinase
Identifier: 3.12.1
Parent bin: Carbohydrate metabolism > plastidial glycolysis
